Protoheme biosynthesis in Campylobacter hominis ATCC BAA-381

Class: Porphyrin-containing compound metabolism. Proteins placed by automatic annotation (unreviewed entries).

Sub-pathway: protoheme from protoporphyrin-IX
Step 1 of 1: protoporphyrin ferrochelatase (EC 4.98.1.1); coproporphyrin ferrochelatase (EC 4.99.1.9). Genes: hemH (CHAB381_0988, A7I208)
  heme b + 2 H(+) = protoporphyrin IX + Fe(2+) [RHEA:22584]
  Fe-coproporphyrin III + 2 H(+) = coproporphyrin III + Fe(2+) [RHEA:49572]
